External stimuli response > light > UV-A/blue light > phototropin-mediated photoperception > regulatory protein kinase (BLUS)
Cucumis sativus, MapMan bin assignment (MapMan store resource 536)

Identifier: 26.1.2.2.2
Parent bin: External stimuli response > light > UV-A/blue light > phototropin-mediated photoperception

Genes assigned to this bin (1):
- csav3_3g012420
